MapMan bin: Solute transport > porins
Species: Oryza sativa Japonica Group
Database: MapMan bin assignment (MapMan store resource 541)
Identifier: 24.4
Parent bin: Solute transport
Child terms with annotated genes: Solute transport > porins > voltage-gated anion channel (VDAC) (6); Solute transport > porins > outer membrane porin (OEP21) (1); Solute transport > porins > outer membrane porin (OEP23) (3); Solute transport > porins > outer membrane porin (OEP24) (1); Solute transport > porins > outer membrane porin (OEP37) (2); Solute transport > porins > outer membrane porin (OEP40) (3)

Solute transport > porins > voltage-gated anion channel (VDAC) (6):
- LOC_Os09g19734
- LOC4339446 (mitochondrial outer membrane protein porin 2-like)
- LOC4327665 (mitochondrial outer membrane protein porin 3-like)
- LOC4325576 (mitochondrial outer membrane protein porin 4)
- LOC4331551 (mitochondrial outer membrane protein porin 6-like)
- LOC4331978 (mitochondrial outer membrane protein porin 5-like)

Solute transport > porins > outer membrane porin (OEP21) (1):
- LOC4331258 (outer envelope pore protein 21, chloroplastic-like)

Solute transport > porins > outer membrane porin (OEP23) (3):
LOC4331331, LOC4334967, LOC_Os04g43080

Solute transport > porins > outer membrane porin (OEP24) (1):
LOC4334833

Solute transport > porins > outer membrane porin (OEP37) (2):
- LOC4329941 (outer envelope pore protein 37, chloroplastic)
- LOC4351810 (outer envelope pore protein 37, chloroplastic)

Solute transport > porins > outer membrane porin (OEP40) (3):
LOC107276982, LOC4346004, LOC9271668
